Pathway: Nitrotoluene degradation - Neokomagataea tanensis
KEGG pathway ntn00633
Organism: Neokomagataea tanensis (Prokaryotes > Bacteria > Alphaproteobacteria > Neokomagataea)
Derived from the reference map by orthology, which does not show that the pathway is active here.
Class: Metabolism > Xenobiotics biodegradation and metabolism

Reactions:
- Trinitrotoluene => 4-Hydroxylamino-2,6-dinitrotoluene. Trinitrotoluene + 2 NADPH + 2 H+ <=> 4-Hydroxylamino-2,6-dinitrotoluene + 2 NADP+ + H2O (R08014, EC 1.-.-.-). Catalysed by N-ethylmaleimide reductase: D5366_11035, D5366_09415.
- Trinitrotoluene => 4-Hydroxylamino-2,6-dinitrotoluene. Trinitrotoluene + 2 NADH + 2 H+ <=> 4-Hydroxylamino-2,6-dinitrotoluene + 2 NAD+ + H2O (R08017, EC 1.-.-.-). Catalysed by N-ethylmaleimide reductase: D5366_11035, D5366_09415.
- Trinitrotoluene => 2-Hydroxylamino-4,6-dinitrotoluene. Trinitrotoluene + 2 NADH + 2 H+ <=> 2-Hydroxylamino-4,6-dinitrotoluene + 2 NAD+ + H2O (R08042, EC 1.-.-.-). Catalysed by N-ethylmaleimide reductase: D5366_11035, D5366_09415.
